Lipoprotein biosynthesis (N-acyl transfer) in Pseudofrankia asymbiotica

Class: Protein modification. Proteins placed by automatic annotation (unreviewed entries).

Member: apolipoprotein N-acyltransferase (EC 2.3.1.269). Genes: lnt (BL253_03915, A0A1V2IIK8)
  N-terminal S-1,2-diacyl-sn-glyceryl-L-cysteinyl-[lipoprotein] + a glycerophospholipid = N-acyl-S-1,2-diacyl-sn-glyceryl-L-cysteinyl-[lipoprotein] + a 2-acyl-sn-glycero-3-phospholipid + H(+) [RHEA:48228]
